Pathway: Streptomycin biosynthesis - Shewanella acanthi
KEGG pathway sach00521
Organism: Shewanella acanthi (Prokaryotes > Bacteria > other Gammaproteobacteria > Shewanella)
The steps and any description are KEGG's general ones. This genome's genes are matched to them by orthology.
Only part of this genome's gene assignments is listed here.
Class: Metabolism > Biosynthesis of other secondary metabolites

[dTDP-L-Rha biosynthesis, Glc-1P => dTDP-L-Rha (module M00793, complete in this genome)]
1) D-Glucose 1-phosphate => dTDP-glucose. dTTP + D-Glucose 1-phosphate <=> Diphosphate + dTDP-glucose (R02328, EC 2.7.7.24). Catalysed by glucose-1-phosphate thymidylyltransferase: rfbA (K0H61_05815).
2) dTDP-glucose => dTDP-4-oxo-6-deoxy-D-glucose. dTDP-glucose <=> dTDP-4-oxo-6-deoxy-D-glucose + H2O (R06513, EC 4.2.1.46). Catalysed by dTDP-glucose 4,6-dehydratase: rfbB (K0H61_05810).
3) dTDP-4-oxo-6-deoxy-D-glucose <=> dTDP-4-dehydro-beta-L-rhamnose (R06514, EC 5.1.3.13). Catalysed by dTDP-4-dehydrorhamnose 3,5-epimerase: rfbC (K0H61_05825).
4) dTDP-4-dehydro-beta-L-rhamnose => dTDP-L-rhamnose. Reaction R02777.

[Further reactions]
D-Glucose 1-phosphate <=> D-Glucose 6-phosphate (R08639, EC 5.4.2.2). Catalysed by phosphoglucomutase: pgm (K0H61_08750).
1D-myo-Inositol 3-phosphate => myo-Inositol. 1D-myo-Inositol 3-phosphate + H2O <=> myo-Inositol + Orthophosphate (R01187, EC 3.1.3.25). Catalysed by myo-inositol-1(or 4)-monophosphatase: suhB (K0H61_08095).

[Modules complete in this genome]
dTDP-L-Rha biosynthesis, Glc-1P => dTDP-L-Rha (M00793)
